Pyruvate fermentation to lactate in Actinomyces marmotae

Class: Fermentation. Proteins placed by automatic annotation (unreviewed entries).

Sub-pathway: (S)-lactate from pyruvate
Step 1 of 1: L-lactate dehydrogenase (EC 1.1.1.27). Genes: ldh (HPC72_06615, A0A6M8B5T9)
  (S)-lactate + NAD(+) = pyruvate + NADH + H(+) [RHEA:23444]
